Ligases: forming carbon-nitrogen bonds (EC 6.3) in the metabolic network rhea_HUMAN of Homo sapiens (Human)

- glutamine synthetase: ADP + H(+) + L-glutamine + phosphate <=> ATP + NH4(+) + L-glutamate [generic compartment 1]. Genes: GLUL. EC 6.3.1.2
- glutamate--cysteine ligase: ADP + gamma-L-glutamyl-L-cysteine + H(+) + phosphate <=> ATP + L-cysteine + L-glutamate [generic compartment 1]. Genes: GCLC. EC 6.3.2.2
- glutathione synthase: ADP + H(+) + glutathione + phosphate <=> gamma-L-glutamyl-L-cysteine + ATP + glycine [generic compartment 1]. Genes: GSS. EC 6.3.2.3
- phosphopantothenate--cysteine ligase (ATP): diphosphate + AMP + H(+) + N-[(R)-4-phosphopantothenoyl]-L-cysteine <=> ATP + (R)-4'-phosphopantothenate + L-cysteine [generic compartment 1]. Genes: PPCS. EC 6.3.2.51
- carnosine synthase: L-histidine + ATP + 4-aminobutanoate <=> ADP + H(+) + L-homocarnosine + phosphate [generic compartment 1]. Genes: CARNS1. EC 6.3.2.11
- phosphoribosylformylglycinamidine cyclo-ligase: 5-amino-1-(5-phospho-beta-D-ribosyl)imidazole + ADP + H(+) + phosphate <=> 2-formamido-N(1)-(5-O-phospho-beta-D-ribosyl)acetamidine + ATP [generic compartment 1]. Genes: GART. EC 6.3.3.1
- beta-citrylglutamate synthase: citrate + ATP + L-glutamate <=> ADP + H(+) + beta-citrylglutamate + phosphate [generic compartment 1]. Genes: RIMKLB. EC 6.3.1.17
- N-acetylaspartylglutamate synthase: ADP + H(+) + N-acetyl-L-aspartyl-L-glutamate + phosphate <=> ATP + N-acetyl-L-aspartate + L-glutamate [generic compartment 1]. Genes: RIMKLA or RIMKLB. EC 6.3.2.41, 6.3.2.42
- N-acetylaspartylglutamylglutamate synthase: 2 ADP + N-acetyl-L-aspartyl-L-glutamyl-L-glutamate + 2 H(+) + 2 phosphate <=> 2 ATP + N-acetyl-L-aspartate + 2 L-glutamate [generic compartment 1]. Genes: RIMKLA. EC 6.3.2.42
- glutamate--cysteine ligase: ADP + gamma-L-glutamyl-(2S)-2-aminobutanoate + H(+) + phosphate <=> (2S)-2-aminobutanoate + ATP + L-glutamate [generic compartment 1]. Genes: GCLC. EC 6.3.2.2
- glutathione synthase: ADP + H(+) + ophthalmate + phosphate <=> ATP + gamma-L-glutamyl-(2S)-2-aminobutanoate + glycine [generic compartment 1]. Genes: GSS. EC 6.3.2.3
- 5-formyltetrahydrofolate cyclo-ligase: (6S)-5-formyl-5,6,7,8-tetrahydrofolate + ATP <=> ADP + (6R)-5,10-methenyltetrahydrofolate + phosphate [generic compartment 1]. Genes: MTHFS. EC 6.3.3.2
- tetrahydrofolate synthase: (6S)-5,6,7,8-tetrahydrofolyl-(gamma-L-Glu)(n) + ATP + L-glutamate <=> (6S)-5,6,7,8-tetrahydrofolyl-(gamma-L-Glu)(n+1) + ADP + phosphate [generic compartment 1]. Genes: FPGS. EC 6.3.2.17
- biotin--[propionyl-CoA-carboxylase (ATP-hydrolyzing)] ligase: apo-[propionyl-CoA:carbon-dioxide ligase (ADP-forming)] + ATP + biotin <=> holo-[propionyl-CoA:carbon-dioxide ligase (ADP-forming)] + diphosphate + AMP [generic compartment 1]. Genes: HLCS. EC 6.3.4.10
- biotin--[biotin carboxyl-carrier protein] ligase: N(6)-biotinyl-L-lysyl-[protein] + diphosphate + AMP <=> L-lysyl-[protein] + ATP + biotin [generic compartment 1]. Genes: HLCS. EC 6.3.4.15
- phosphoribosylformylglycinamidine synthase: N(2)-formyl-N(1)-(5-phospho-beta-D-ribosyl)glycinamide + ATP + L-glutamine + H2O <=> ADP + 2-formamido-N(1)-(5-O-phospho-beta-D-ribosyl)acetamidine + H(+) + L-glutamate + phosphate [generic compartment 1]. Genes: PFAS. EC 6.3.5.3
- glutaminyl-tRNA synthase (glutamine-hydrolyzing): L-glutamyl-tRNA(Gln) + ATP + L-glutamine + H2O <=> ADP + L-glutamate + L-Glutaminyl-tRNA(Gln) + phosphate [generic compartment 1]. Genes: QRSL1 or GATB or GATC. EC 6.3.5.7
- tubulin--tyrosine ligase: ADP + C-terminal L-alpha-aminoacyl-L-glutamyl-L-glutamyl-L-tyrosyl-[tubulin] + phosphate <=> C-terminal L-alpha-aminoacyl-L-glutamyl-L-glutamyl-[tubulin] + ATP + L-tyrosine [generic compartment 1]. Genes: TTL. EC 6.3.2.25
- diphthine--ammonia ligase: diphthine-[translation elongation factor 2] + ATP + NH4(+) <=> diphthamide-[translation elongation factor 2] + diphosphate + AMP [generic compartment 1]. Genes: DPH6. EC 6.3.1.14
- biotin--[methylmalonyl-CoA-carboxytransferase] ligase: apo-[methylmalonyl-CoA:pyruvate carboxytransferase] + ATP + biotin <=> holo-[methylmalonyl-CoA:pyruvate carboxytransferase] + diphosphate + AMP [generic compartment 1]. Genes: HLCS. EC 6.3.4.9
- biotin--[methylcrotonoyl-CoA-carboxylase] ligase: apo-[3-methylcrotonoyl-CoA:carbon-dioxide ligase (ADP-forming)] + ATP + biotin <=> holo-[3-methylcrotonoyl-CoA:carbon-dioxide ligase (ADP-forming)] + diphosphate + AMP [generic compartment 1]. Genes: HLCS. EC 6.3.4.11
- carnosine synthase: L-histidine + ATP + beta-alanine <=> ADP + carnosine + H(+) + phosphate [generic compartment 1]. Genes: CARNS1. EC 6.3.2.11
- GMP synthase (glutamine-hydrolyzing): GMP + diphosphate + AMP + 2 H(+) + L-glutamate <=> XMP + ATP + L-glutamine + H2O [generic compartment 1]. Genes: GMPS. EC 6.3.5.2
- nicotinate phosphoribosyltransferase: nicotinate beta-D-ribonucleotide + ADP + diphosphate + phosphate <=> 5-phospho-alpha-D-ribose 1-diphosphate + ATP + nicotinate + H2O [generic compartment 1]. Genes: NAPRT. EC 6.3.4.21
- phosphopantothenate--cysteine ligase (CTP): CMP + diphosphate + H(+) + N-[(R)-4-phosphopantothenoyl]-L-cysteine <=> CTP + (R)-4'-phosphopantothenate + L-cysteine [generic compartment 1]. Genes: PPCS. EC 6.3.2.5
- phosphoribosylamine--glycine ligase: N(1)-(5-phospho-beta-D-ribosyl)glycinamide + ADP + H(+) + phosphate <=> 5-phospho-beta-D-ribosylamine + ATP + glycine [generic compartment 1]. Genes: GART. EC 6.3.4.13
- CTP synthase (glutamine hydrolyzing): UTP + ATP + L-glutamine + H2O <=> CTP + ADP + 2 H(+) + L-glutamate + phosphate [generic compartment 1]. Genes: CTPS1 or CTPS2. EC 6.3.4.2
- NAD(+) synthase (glutamine-hydrolyzing): deamido-NAD(+) + ATP + L-glutamine + H2O <=> diphosphate + NAD(+) + AMP + H(+) + L-glutamate [generic compartment 1]. Genes: NADSYN1. EC 6.3.5.1
- formate--tetrahydrofolate ligase: (6S)-5,6,7,8-tetrahydrofolate + ATP + formate <=> ADP + (6R)-10-formyltetrahydrofolate + phosphate [generic compartment 1]. Genes: MTHFD1 or MTHFD1L. EC 6.3.4.3
- argininosuccinate synthase: diphosphate + AMP + Argininosuccinic acid <=> L-aspartate + ATP + L-citrulline [generic compartment 1]. Genes: ASS1. EC 6.3.4.5
- asparagine synthase (glutamine-hydrolyzing): L-asparagine + diphosphate + AMP + H(+) + L-glutamate <=> L-aspartate + ATP + L-glutamine + H2O [generic compartment 1]. Genes: ASNS. EC 6.3.5.4
- phosphoribosylaminoimidazolesuccinocarboxamide synthase: (2S)-2-[5-amino-1-(5-phospho-beta-D-ribosyl)imidazole-4-carboxamido]succinate + ADP + 2 H(+) + phosphate <=> L-aspartate + ATP + 5-amino-1-(5-phospho-D-ribosyl)imidazole-4-carboxylate [generic compartment 1]. Genes: PAICS. EC 6.3.2.6
- adenylosuccinate synthase: IMP + GTP + L-aspartate + 2 H(+) <=> GDP + N6-(1,2-Dicarboxyethyl)-AMP + phosphate [generic compartment 1]. Genes: ADSS1 or ADSS2. EC 6.3.4.4
- carbamoyl-phosphate synthase (glutamine-hydrolyzing): hydrogencarbonate + 2 ATP + L-glutamine + H2O <=> 2 ADP + carbamoyl phosphate + 2 H(+) + L-glutamate + phosphate [generic compartment 1]. Genes: CAD. EC 6.3.5.5, 6.3.4.16
- carbamoyl-phosphate synthase (ammonia): hydrogencarbonate + 2 ATP + NH4(+) <=> 2 ADP + carbamoyl phosphate + 2 H(+) + phosphate [generic compartment 1]. Genes: CPS1 or CAD. EC 6.3.4.16, 6.3.5.5
